A KEGG organism pathway
Organism: Bradyrhizobium septentrionale (Prokaryotes > Bacteria > Alphaproteobacteria > Bradyrhizobium)
Genes are placed on KEGG's reference pathway by orthology. The organism may not use every step.

## Genes
  HAP48_0031100: TolC family outer membrane protein [K12340]
  HAP48_0037615: TolC family outer membrane protein [K12340]
  HAP48_0037920: TolC family outer membrane protein [K12340]
  HAP48_0007965: HlyD family type I secretion periplasmic adaptor subunit [K11003]
  HAP48_0029110: HlyD family type I secretion periplasmic adaptor subunit [K11003]
  HAP48_0031610: HlyD family type I secretion periplasmic adaptor subunit [K11003]
  HAP48_0032955: HlyD family type I secretion periplasmic adaptor subunit [K11003]
  HAP48_0046550: HlyD family type I secretion periplasmic adaptor subunit [K11003]
  HAP48_0007960: type I secretion system permease/ATPase [K11004]
  HAP48_0029105: type I secretion system permease/ATPase [K11004]
  HAP48_0031605: peptidase domain-containing ABC transporter [K11004]
  HAP48_0032965: peptidase domain-containing ABC transporter [K11004]
  HAP48_0046555: type I secretion system permease/ATPase [K11004]
  sctJ (HAP48_0024685): type III secretion inner membrane ring lipoprotein SctJ [K03222]
  sctR (HAP48_0024715): type III secretion system export apparatus subunit SctR [K03226]
  HAP48_0024720: flagellar biosynthetic protein FliQ [K03227]
  sctT (HAP48_0024725): type III secretion system export apparatus subunit SctT [K03228]
  HAP48_0024730: EscU/YscU/HrcU family type III secretion system export apparatus switch protein [K03229]
  sctV (HAP48_0024605): type III secretion system export apparatus subunit SctV [K03230]
  sctN (HAP48_0024700): type III secretion system ATPase SctN [K03224; EC 7.4.2.8]
  sctQ (HAP48_0024710): type III secretion system cytoplasmic ring protein SctQ [K03225]
  sctL (HAP48_0024695): type III secretion system stator protein SctL [K03223]
  gspD (HAP48_0010460): type II secretion system secretin GspD [K02453]
  HAP48_0010450: type II secretion system F family protein [K02455]
  gspG (HAP48_0010445): type II secretion system major pseudopilin GspG [K02456]
  HAP48_0010440: type II secretion system GspH family protein [K02457]
  HAP48_0010435: prepilin-type N-terminal cleavage/methylation domain-containing protein [K02458]
  HAP48_0010430: prepilin-type N-terminal cleavage/methylation domain-containing protein [K02459]
  HAP48_0010425: general secretion pathway protein GspK [K02460]
  HAP48_0010420: PilN domain-containing protein [K02461]
  gspM (HAP48_0010415): type II secretion system protein GspM [K02462]
  HAP48_0010455: GspE/PulE family protein [K02454; EC 7.4.2.8]
  secD (HAP48_0039070): protein translocase subunit SecD [K03072]
  secF (HAP48_0039065): protein translocase subunit SecF [K03074]
  secE (HAP48_0044035): preprotein translocase subunit SecE [K03073]
  secG (HAP48_0040180): preprotein translocase subunit SecG [K03075]
  secY (HAP48_0043835): preprotein translocase subunit SecY [K03076]
  yajC (HAP48_0039075): preprotein translocase subunit YajC [K03210]
  yidC (HAP48_0012705): membrane protein insertase YidC [K03217]
  secA (HAP48_0017655): preprotein translocase subunit SecA [K03070; EC 7.4.2.8]
  ftsY (HAP48_0014275): signal recognition particle-docking protein FtsY [K03110]
  secB (HAP48_0015360): protein-export chaperone SecB [K03071]
  ffh (HAP48_0014315): signal recognition particle protein [K03106; EC 3.6.5.4]
  HAP48_0039125: twin-arginine translocase TatA/TatE family subunit [K03116]
  tatB (HAP48_0039120): Sec-independent protein translocase protein TatB [K03117]
  tatC (HAP48_0039115): twin-arginine translocase subunit TatC [K03118]
  HAP48_0000030: type IV secretion protein [K03194]
  HAP48_0001170: type IV secretion protein [K03194]
  HAP48_0000035: TrbC/VirB2 family protein [K03197]
  HAP48_0001165: TrbC/VirB2 family protein [K03197]
  HAP48_0000040: type IV secretion system protein VirB3 [K03198]
  HAP48_0001160: type IV secretion system protein VirB3 [K03198]
  virB5 (HAP48_0000050): P-type DNA transfer protein VirB5 [K03200]
  virB5 (HAP48_0001150): P-type DNA transfer protein VirB5 [K03200]
  virB9 (HAP48_0000070): P-type conjugative transfer protein VirB9 [K03204]
  virB9 (HAP48_0001130): P-type conjugative transfer protein VirB9 [K03204]
  HAP48_0000060: type IV secretion system protein [K03201]
  HAP48_0001140: type IV secretion system protein [K03201]
  HAP48_0000065: virB8 family protein [K03203]
  HAP48_0001135: virB8 family protein [K03203]
  virB10 (HAP48_0000075): type IV secretion system protein VirB10 [K03195]
  HAP48_0000045: VirB4 family type IV secretion/conjugal transfer ATPase [K03199; EC 7.4.2.8]
  HAP48_0001155: VirB4 family type IV secretion/conjugal transfer ATPase [K03199; EC 7.4.2.8]
  virB11 (HAP48_0000080): P-type DNA transfer ATPase VirB11 [K03196; EC 7.4.2.8]
  virB11 (HAP48_0001120): P-type DNA transfer ATPase VirB11 [K03196; EC 7.4.2.8]
  HAP48_0000085: type IV secretory system conjugative DNA transfer family protein [K03205; EC 7.4.2.8]
  HAP48_0001115: type IV secretory system conjugative DNA transfer family protein [K03205; EC 7.4.2.8]
  vgrG (HAP48_0000905): type VI secretion system tip protein VgrG [K11904]
  vgrG (HAP48_0044610): type VI secretion system tip protein VgrG [K11904]
  HAP48_0000895: Hcp family type VI secretion system effector [K11903]
  HAP48_0044630: type VI secretion system tube protein Hcp [K11903]
  tssJ (HAP48_0000930): type VI secretion system lipoprotein TssJ [K11906]
  tssM (HAP48_0000915): type VI secretion system membrane subunit TssM [K11891]
  tssM (HAP48_0044585): type VI secretion system membrane subunit TssM [K11891]
  icmH (HAP48_0000920): type IVB secretion system protein IcmH/DotU [K11892]
  tssH (HAP48_0044650): type VI secretion system ATPase TssH [K11907]

This pathway is Bacterial secretion system - Bradyrhizobium septentrionale.
KEGG pathway bsep03070
Class: Environmental Information Processing > Membrane transport
